Protein processing in endoplasmic reticulum - Arachis duranensis
KEGG pathway adu04141
Organism: Arachis duranensis (Eukaryotes > Plants > Eudicots > Pea family)
Genes are placed on KEGG's reference pathway by orthology. The organism may not use every step.
Only part of this genome's gene assignments is listed here.
Class: Genetic Information Processing > Folding, sorting and degradation

Interactions and regulation (reference wiring, genes placed by orthology):
107468420 [SEC13]/107496334 [SEC13]/107477471 [SEC31] binds 107464427 [SEC23] group (107464427 [SEC23], 107482317 [SEC23], 107482399 [SEC23], 107482766 [SEC23], 107467403 [SEC24], 107492225 [SEC24]) and 107463030 [SAR1] group (107463030 [SAR1], 107463039 [SAR1], 107483462 [SAR1], 107483467 [SAR1]).
107466710 [PREB]/107484175 [PREB] activates 107463030 [SAR1] group.
107495198 [ERO1L] activates 107459823 [PDIA1] group (107459823 [PDIA1], 107460701 [PDIA1], 107461727 [PDIA1], 107476953 [PDIA1], 107481685 [PDIA1], 107477541 [PDIA6], 107491826 [PDIA6], 107496876 [PDIA6]).
107462084 [BCAP31] group (107462084 [BCAP31], 107464671 [BCAP31], 107466540 [BCAP31], 107477723 [BCAP31], 107482983 [BCAP31], 127741131 [BCAP31]) binds the complex of 107477213 [SSR1]/107494702 [SSR2] + 107459726 [SEC61A] group (107459726 [SEC61A], 107478383 [SEC61A], 107482146 [SEC61A], 107461753 [SEC61B], 107475459 [SEC61B], 107458145 [SEC61G], 107467551 [SEC61G], 107472350 [SEC61G], 107475416 [SEC61G], 107496949 [SEC61G], 107496998 [SEC61G]).
107482277 [UBXN1_4] group (107482277 [UBXN1_4], 107481468 [UBXN6], 107466421 [NSFL1C], 107482970 [NSFL1C], 107496799 [NSFL1C]) binds 107461717 [VCP] group (107461717 [VCP], 107476990 [VCP], 107478937 [VCP], 107493523 [VCP]).
107492541 [NPLOC4] binds 107461717 [VCP] group.

Genes:
107482112: mannosyl-oligosaccharide glucosidase GCS1 isoform X1 [K01228; EC 3.2.1.106]
107463696: mannosyl-oligosaccharide 1,2-alpha-mannosidase MNS1 [K01230; EC 3.2.1.113]
107496367: mannosyl-oligosaccharide 1,2-alpha-mannosidase MNS2-like isoform X1 [K01230; EC 3.2.1.113]
107492052: peptide-N(4)-(N-acetyl-beta- glucosaminyl)asparagine amidase [K01456; EC 3.5.1.52]
107458683: SKP1-like protein 13 [K03094]
107459896: SKP1-like protein 11 [K03094]
107469437: uncharacterized protein LOC107469437 [K03094]
107476288: SKP1-like protein 1B [K03094]
107478963: SKP1-like protein 1B [K03094]
107486127: SKP1-like protein 11 [K03094]
107486754: SKP1-like protein 1B [K03094]
107487453: SKP1-like protein 1B [K03094]
107487730: SKP1-like protein 1A [K03094]
107491915: SKP1-like protein 11 isoform X2 [K03094]
107492864: uncharacterized protein LOC107492864 [K03094]
127739556: SKP1-like protein 11 [K03094]
127743946: SKP1-like protein 1B [K03094]
127743964: SKP1-like protein 1B [K03094]
107469373: eukaryotic translation initiation factor 2 subunit alpha homolog [K03237]
107459354: heat shock 70 kDa protein [K03283]
107459962: heat shock 70 kDa protein 5 [K03283]
107463810: heat shock 70 kDa protein [K03283]
107464140: heat shock cognate 70 kDa protein-like [K03283]
107468113: heat shock 70 kDa protein [K03283]
107471698: heat shock cognate 70 kDa protein-like [K03283]
107476854: heat shock cognate 70 kDa protein 2 [K03283]
107482574: LOW QUALITY PROTEIN: stromal 70 kDa heat shock-related protein, chloroplastic-like [K03283]
107486818: heat shock cognate 70 kDa protein-like [K03283]
107486819: heat shock cognate 70 kDa protein-like [K03283]
107486821: heat shock cognate 70 kDa protein-like [K03283]
107486822: heat shock cognate 70 kDa protein-like [K03283]
107486940: heat shock cognate 70 kDa protein-like isoform X1 [K03283]
107486943: heat shock 70 kDa protein 4-like [K03283]
107486945: heat shock 70 kDa protein 4-like isoform X1 [K03283]
107486957: heat shock cognate 70 kDa protein [K03283]
107486958: heat shock 70 kDa protein 4 [K03283]
107486967: heat shock 70 kDa protein 18 [K03283]
107491681: heat shock 70 kDa protein 4 [K03283]
110272396: heat shock 70 kDa protein 4-like [K03283]
127739717: heat shock 70 kDa protein 4-like isoform X1 [K03283]
127746514: heat shock cognate 70 kDa protein-like [K03283]
127746730: heat shock cognate 70 kDa protein-like [K03283]
107483629: cullin-1 [K03347]
107462077: RING-box protein 1a [K03868; EC 2.3.2.32]
107477744: RING-box protein 1a [K03868; EC 2.3.2.32]
127744049: RING-box protein 1a-like [K03868; EC 2.3.2.32]
107459569: heat shock cognate protein 80 [K04079]
107466826: heat shock protein 83 [K04079]
107479876: heat shock protein 83 [K04079]
107491104: heat shock protein 83 [K04079]
107496135: heat shock cognate protein 80 [K04079]
107475975: ubiquitin domain-containing protein DSK2b [K04523]
107487409: ubiquitin domain-containing protein DSK2b [K04523]
127745758: ubiquitin domain-containing protein DSK2b-like [K04523]
107473224: ubiquitin-conjugating enzyme E2 34 [K04554; EC 2.3.2.23]
107463200: probable glucan 1,3-alpha-glucosidase [K05546; EC 3.2.1.207]
107460609: ubiquitin-conjugating enzyme E2 10 [K06689; EC 2.3.2.23]
107467877: ubiquitin-conjugating enzyme E2-17 kDa [K06689; EC 2.3.2.23]
107474095: ubiquitin-conjugating enzyme E2-17 kDa [K06689; EC 2.3.2.23]
107474102: ubiquitin-conjugating enzyme E2-17 kDa [K06689; EC 2.3.2.23]
107476567: ubiquitin-conjugating enzyme E2 28 [K06689; EC 2.3.2.23]
107482425: dolichyl-diphosphooligosaccharide--protein glycosyltransferase subunit STT3A [K07151; EC 2.4.99.18]
107489957: dolichyl-diphosphooligosaccharide--protein glycosyltransferase subunit STT3B [K07151; EC 2.4.99.18]
107458145: protein transport protein Sec61 subunit gamma-like [K07342]
107467551: protein transport protein Sec61 subunit gamma [K07342]
107472350: protein transport protein Sec61 subunit gamma-like [K07342]
107475416: protein transport protein Sec61 subunit gamma [K07342]
107496949: protein transport protein Sec61 subunit gamma [K07342]
107496998: protein transport protein Sec61 subunit gamma-1-like [K07342]
107476826: membrane-bound transcription factor site-2 protease homolog [K07765; EC 3.4.24.85]
127743954: membrane-bound transcription factor site-2 protease homolog [K07765; EC 3.4.24.85]
107463030: GTP-binding protein SAR1A [K07953; EC 3.6.5.-]
107463039: GTP-binding protein SAR1A [K07953; EC 3.6.5.-]
107483462: GTP-binding protein SAR1A [K07953; EC 3.6.5.-]
107483467: GTP-binding protein SAR1A [K07953; EC 3.6.5.-]
107480079: calnexin homolog [K08054]
107480133: calnexin homolog [K08054]
107465251: calreticulin [K08057]
107483958: protein kinase C substrate 80K-H [K08288]
107478620: subtilisin-like protease SBT6.1 isoform X1 [K08653; EC 3.4.21.112]
107475802: serine/threonine-protein kinase/endoribonuclease IRE1a isoform X1 [K08852; EC 2.7.11.1, 3.1.26.-]
107487392: serine/threonine-protein kinase/endoribonuclease IRE1a [K08852; EC 2.7.11.1, 3.1.26.-]
127743892: serine/threonine-protein kinase/endoribonuclease IRE1a-like isoform X1 [K08852; EC 2.7.11.1, 3.1.26.-]
107461753: protein transport protein Sec61 subunit beta [K09481]
107475459: protein transport protein Sec61 subunit beta [K09481]
107482445: hypoxia up-regulated 1 [K09486]
107460143: endoplasmin homolog [K09487]
107473808: LOW QUALITY PROTEIN: heat shock protein 90-6, mitochondrial-like [K09487]
107490896: heat shock protein 90-5, chloroplastic [K09487]
107496139: heat shock protein 90-6, mitochondrial [K09487]
107479682: luminal-binding protein [K09490; EC 5.6.1.10]
107479693: luminal-binding protein [K09490; EC 5.6.1.10]
107492135: LOW QUALITY PROTEIN: luminal-binding protein 5 [K09490; EC 5.6.1.10]
127739752: luminal-binding protein [K09490; EC 5.6.1.10]
107462004: dnaJ protein homolog [K09503]
107473170: chaperone protein dnaJ A6 [K09503]
107477660: dnaJ protein homolog [K09503]
127744086: dnaJ protein homolog [K09503]
107464486: dnaJ protein ERDJ3B [K09517]
107469919: chaperone protein dnaJ 49 [K09518]
107493459: DnaJ homolog subfamily C member 3 [K09523]
107479445: translocation protein SEC63 [K09540]
107464452: E3 ubiquitin-protein ligase CHIP [K09561; EC 2.3.2.27]
107459823: protein disulfide isomerase-like 1-6 [K09580; EC 5.3.4.1]
107460701: protein disulfide-isomerase [K09580; EC 5.3.4.1]
107461727: protein disulfide isomerase-like 1-4 [K09580; EC 5.3.4.1]
107476953: protein disulfide isomerase-like 1-4 [K09580; EC 5.3.4.1]
107481685: protein disulfide-isomerase 5-2 [K09580; EC 5.3.4.1]
107477541: probable protein disulfide-isomerase A6 [K09584; EC 5.3.4.1]
107491826: probable protein disulfide-isomerase A6 [K09584; EC 5.3.4.1]
107496876: protein disulfide isomerase-like 2-3 [K09584; EC 5.3.4.1]
107492790: ER degradation enhancer, mannosidase alpha-like 1 [K10084]
107466139: ER degradation enhancer, mannosidase alpha-like 2 [K10085]
107479298: protein OS-9 [K10088]
107476859: ubiquitin-conjugating enzyme E2 7 [K10575; EC 2.3.2.23]
107462922: ubiquitin-conjugating enzyme E2 32 [K10578; EC 2.3.2.23]
107471184: probable ubiquitin conjugation factor E4 [K10597; EC 2.3.2.27]
107481943: ERAD-associated E3 ubiquitin-protein ligase HRD1B [K10601; EC 2.3.2.27]
107471903: E3 ubiquitin protein ligase RIN2 isoform X2 [K10636; EC 2.3.2.36]
107470010: LOW QUALITY PROTEIN: probable E3 ubiquitin ligase SUD1 [K10661; EC 2.3.2.27]
107460320: uncharacterized protein LOC107460320 [K10666; EC 2.3.2.27]
107462166: E3 ubiquitin-protein ligase RMA1H1 [K10666; EC 2.3.2.27]
107468352: E3 ubiquitin-protein ligase RMA1H1 [K10666; EC 2.3.2.27]
107472969: uncharacterized protein LOC107472969 [K10666; EC 2.3.2.27]
107477870: E3 ubiquitin-protein ligase RMA1H1 isoform X1 [K10666; EC 2.3.2.27]
107492883: uncharacterized protein LOC107492883 [K10666; EC 2.3.2.27]
107495198: ERO1-like protein alpha [K10950; EC 1.8.4.-]
107459726: uncharacterized protein LOC107459726 [K10956]
107478383: preprotein translocase subunit SECY, chloroplastic isoform X1 [K10956]
107482146: uncharacterized protein LOC107482146 [K10956]
107468781: UDP-glucose:glycoprotein glucosyltransferase [K11718; EC 2.4.1.-]
107475218: ataxin-3 [K11863; EC 3.4.22.-]
107496173: uncharacterized protein LOC107496173 [K12275]
107457621: dolichyl-diphosphooligosaccharide---protein glycosyltransferase subunit DAD1/OST2 [K12668]
107476701: dolichyl-diphosphooligosaccharide---protein glycosyltransferase subunit DDOST/WBP1 [K12670]
107477213: translocon-associated protein subunit alpha [K13249]
107494702: uncharacterized protein LOC107494702 [K13250]
107461717: cell division cycle protein 48 homolog [K13525]
107476990: cell division cycle protein 48 homolog [K13525]
107478937: cell division cycle protein 48 homolog [K13525]
107493523: cell division cycle protein 48 homolog [K13525]
107482626: derlin-2.2 [K13989]
107457779: 17.3 kDa class I heat shock protein [K13993]
107457781: 17.3 kDa class I heat shock protein [K13993]
107461087: 17.9 kDa class II heat shock protein [K13993]
107466046: 22.0 kDa class IV heat shock protein [K13993]
107469815: small heat shock protein, chloroplastic [K13993]
107476807: 18.5 kDa class I heat shock protein [K13993]
107480774: LOW QUALITY PROTEIN: 17.3 kDa class I heat shock protein [K13993]
107466710: SEC12-like protein 1 [K14003]
107484175: SEC12-like protein 2 isoform X2 [K14003]
107468420: protein transport protein SEC13 homolog B [K14004]
107496334: protein transport protein SEC13 homolog B [K14004]
107477471: protein transport protein SEC31 homolog B [K14005]
107464427: protein transport protein SEC23 [K14006]
107482317: protein transport protein SEC23 [K14006]
107482399: protein transport protein SEC23 [K14006]
107482766: protein transport protein SEC23 [K14006]
107467403: protein transport protein Sec24-like At4g32640 [K14007]
107492225: protein transport protein Sec24-like At3g07100 [K14007]
107462084: uncharacterized protein LOC107462084 [K14009]
107464671: uncharacterized protein LOC107464671 [K14009]
107466540: uncharacterized protein LOC107466540 isoform X1 [K14009]
107477723: uncharacterized protein LOC107477723 [K14009]
107482983: uncharacterized protein LOC107482983 [K14009]
127741131: uncharacterized protein LOC127741131 [K14009]
107481468: UBX domain-containing protein 6 [K14011]
107466421: plant UBX domain-containing protein 4 [K14012]
107482970: plant UBX domain-containing protein 4 [K14012]
107496799: plant UBX domain-containing protein 4 [K14012]
107492541: nuclear protein localization protein 4 [K14015]
107476705: phospholipase A-2-activating protein [K14018]
107481884: SEL1 protein [K14026]
107466846: dolichyl-diphosphooligosaccharide---protein glycosyltransferase subunit MAGT1/TUSC3 [K19478]
107468140: mannosyl-oligosaccharide 1,2-alpha-mannosidase MNS3 [K23741; EC 3.2.1.209]
107482277: UBX domain-containing protein 1/4 [K24348]
107478798: oligosaccharyltransferase complex subunit OSTC [K26501]
107496649: transmembrane protein 258 [K26502]
107460688: dolichyl-diphosphooligosaccharide--protein glycosyltransferase subunit KCP2 [K28202]
